A KEGG organism pathway
Organism: Limnospira fusiformis (Prokaryotes > Bacteria > Cyanobacteriota > Limnospira)
The steps and any description are KEGG's general ones. This genome's genes are matched to them by orthology.

Reaction sequence 1:
(1) Sulfate <=> Adenylyl sulfate. ATP + Sulfate <=> Diphosphate + Adenylyl sulfate (R00529, EC 2.7.7.4). Catalysed by sulfate adenylyltransferase: sat (HFV01_30575).
(2) Adenylyl sulfate => 3'-Phosphoadenylyl sulfate. ATP + Adenylyl sulfate <=> ADP + 3'-Phosphoadenylyl sulfate (R00509, EC 2.7.1.25). Catalysed by adenylylsulfate kinase: cysC (HFV01_28325).
(3) 3'-Phosphoadenylyl sulfate => Sulfite. Thioredoxin + 3'-Phosphoadenylyl sulfate <=> Thioredoxin disulfide + Sulfite + Adenosine 3',5'-bisphosphate (R02021, EC 1.8.4.8). Catalysed by phosphoadenosine phosphosulfate reductase: cysH (HFV01_16665).
(4) Sulfite <=> Hydrogen sulfide. Hydrogen sulfide + 6 Oxidized ferredoxin + 3 H2O <=> Sulfite + 6 Reduced ferredoxin + 6 H+ (R00859, EC 1.8.7.1). Catalysed by sulfite reductase (ferredoxin): sir (HFV01_00125).

Reaction sequence 2:
(1) L-Serine => O-Acetyl-L-serine. L-Serine + Acetyl-CoA <=> O-Acetyl-L-serine + CoA (R00586, EC 2.3.1.30). Catalysed by serine O-acetyltransferase: HFV01_13425, cysE (HFV01_21000).
(2) O-Acetyl-L-serine + Hydrogen sulfide => L-Cysteine. O-Acetyl-L-serine + Hydrogen sulfide <=> L-Cysteine + Acetate (R00897, EC 2.5.1.47). Catalysed by cysteine synthase: cysK (HFV01_13420), HFV01_15920, cysK (HFV01_25810).

Further reactions:
* Sulfate <=> Adenylyl sulfate. ADP + Sulfate <=> Orthophosphate + Adenylyl sulfate (R00530, EC 2.7.7.5). Catalysed by sulfate adenylyltransferase (ADP) / ATP adenylyltransferase: HFV01_16645.
* 3'-Phosphoadenylyl sulfate => Adenylyl sulfate. 3'-Phosphoadenylyl sulfate + H2O <=> Adenylyl sulfate + Orthophosphate (R00508, EC 3.1.3.7). Catalysed by 3'(2'), 5'-bisphosphate nucleotidase: HFV01_07500.
* Hydrogen sulfide => Polysulfide. n Hydrogen sulfide + n Quinone <=> Polysulfide + n Hydroquinone (R10152, EC 1.8.5.4). Catalysed by sulfide:quinone oxidoreductase: HFV01_07780.
* S-Sulfanylglutathione => Sulfite. S-Sulfanylglutathione + Oxygen + H2O <=> Glutathione + Sulfite (R08678, EC 1.13.11.18). Catalysed by sulfur dioxygenase: HFV01_21205.
* Thiosulfate => Sulfite. Thiosulfate + Cyanide ion <=> Sulfite + Thiocyanate (R01931, EC 2.8.1.1). Catalysed by thiosulfate/3-mercaptopyruvate sulfurtransferase: HFV01_03080.

Other genes on the map:
* HFV01_13395: sulfate ABC transporter substrate-binding protein [K23163]
* cysT (HFV01_13390): sulfate ABC transporter permease subunit CysT [K02046]
* cysW (HFV01_13385): sulfate ABC transporter permease subunit CysW [K02047]
* cysA (HFV01_13405): sulfate ABC transporter ATP-binding protein [K02045; EC 7.3.2.3]

Name of this pathway: Sulfur metabolism - Limnospira fusiformis
KEGG pathway lfs00920
Class: Metabolism > Energy metabolism

Sulfur is an essential element for life and the metabolism of organic sulfur compounds plays an important role in the global sulfur cycle. Sulfur occurs in various oxidation states ranging from +6 in sulfate to -2 in sulfide (H2S). Sulfate reduction can occur in both an energy consuming assimilatory pathway and an energy producing dissimilatory pathway. The assimilatory pathway, which is found in a wide range of organisms, produces reduced sulfur compounds for the biosynthesis of S-containing amino acids and does not lead to direct excretion of sulfide. In the dissimilatory pathway, which is restricted to obligatory anaerobic bacterial and archaeal lineages, sulfate (or sulfur) is the terminal electron acceptor of the respiratory chain producing large quantities of inorganic sulfide. Both pathways start from the activation of sulfate by reaction with ATP to form adenylyl sulfate (APS). In the assimilatory pathway APS is converted to 3'-phosphoadenylyl sulfate (PAPS) and then reduced to sulfite, and sulfite is further reduced to sulfide by the assimilatory sulfite reductase. In the dissimilatory pathway APS is directly reduced to sulfite, and sulfite is further reduced to sulfide by the dissimilatory sulfite reductase. The capacity for oxidation of sulfur is quite widespread among bacteria and archaea, comprising phototrophs and chemolithoautotrophs. The SOX (sulfur-oxidation) system is a well-known sulfur oxidation pathway and is found in both photosynthetic and non-photosynthetic sulfur-oxidizing bacteria. Green sulfur bacteria and purple sulfur bacteria carry out anoxygenic photosynthesis with reduced sulfur compounds such as sulfide and elemental sulfur, as well as thiosulfate (in some species with the SOX system), as the electron donor for photoautotrophic growth. In some chemolithoautotrophic sulfur oxidizers (such as Thiobacillus denitrificans), it has been suggested that dissimilatory sulfur reduction enzymes operate in the reverse direction, forming a sulfur oxidation pathway from sulfite to APS and then to sulfate.

Modules complete in this genome:
* Cysteine biosynthesis, serine => cysteine (M00021)
* Assimilatory sulfate reduction, sulfate => H2S (M00176)
